FMN biosynthesis in Flavobacterium microcysteis

Class: Cofactor biosynthesis. Proteins placed by automatic annotation (unreviewed entries).

Sub-pathway: FMN from riboflavin (ATP route)
Step 1 of 1: riboflavin kinase (EC 2.7.1.26); FAD synthase (EC 2.7.7.2). Genes: FJA49_10835 (A0A501Q6J4)
  riboflavin + ATP = FMN + ADP + H(+) [RHEA:14357]
  FMN + ATP + H(+) = FAD + diphosphate [RHEA:17237]
